Organism: Brevefilum fermentans, genome GCF_900184705.1 (Chloroflexota); 4 of 5 orthologous groups of one pathway present.

- XapA, Purine nucleoside phosphorylase (COG0005; EC 2.4.2.1): CFX1CAM_RS03215 (WP_087861629.1, 260 aa), CFX1CAM_RS07435 (WP_087862416.1, 288 aa), CFX1CAM_RS07495 (WP_087862428.1, 278 aa)
  (1) a purine D-ribonucleoside + phosphate = a purine nucleobase + alpha-D-ribose 1-phosphate. (2) a purine 2'-deoxy-D-ribonucleoside + phosphate = a purine nucleobase + 2-deoxy-alpha-D-ribose 1-phosphate
- Apt, Adenine/guanine phosphoribosyltransferases (COG0503; EC 2.4.2.7): CFX1CAM_RS02200 (WP_087861439.1, 192 aa), CFX1CAM_RS07535 (WP_087862434.1, 183 aa)
  AMP + diphosphate = 5-phospho-alpha-D-ribose 1-diphosphate + adenine
- HptA, Hypoxanthine-guanine phosphoribosyltransferase (COG0634; EC 2.4.2.8): CFX1CAM_RS08510 (WP_087862611.1, 185 aa)
  IMP + diphosphate = hypoxanthine + 5-phospho-alpha-D-ribose 1-diphosphate
- Hpt1, Hypoxanthine phosphoribosyltransferase (COG2236; EC  2.4.2.8;EC 2.4.2.22): CFX1CAM_RS00795 (WP_087861180.1, 168 aa)
  IMP + diphosphate = hypoxanthine + 5-phospho-alpha-D-ribose 1-diphosphate; XMP + diphosphate = xanthine + 5-phospho-alpha-D-ribose 1-diphosphate
Not found in this genome: DeoD (COG0813)

Pathway or system: Purine salvage.
